A KEGG organism pathway
Organism: Paludibacter propionicigenes (Prokaryotes > Bacteria > Bacteroidota > Paludibacter)
Genes are placed on KEGG's reference pathway by orthology. The organism may not use every step.

## Interactions and regulation (reference wiring, genes placed by orthology)
  Key: -> activation, -| inhibition, => induced expression, =| repressed expression, --- binding, -+- dissociation, ..> indirect effect, -/- lost interaction, ... state change.
  Orthophosphate is linked to the complex of Palpr_0046 [pstB]/Palpr_1766 [pstB] + Palpr_0045 [pstA]/Palpr_1765 [pstA] + Palpr_0044 [pstC]/Palpr_1764 [pstC] + Palpr_1616 [pstS]/Palpr_1762 [pstS] (relation type not given)
  Lipopolysaccharide is linked to the complex of Palpr_1145 [wzt] + Palpr_1157 [wzm] (relation type not given)
  Molybdate is linked to the complex of Palpr_0746 [modF] + Palpr_1421 [modC] + Palpr_1420 [modB] + Palpr_1419 [modA] (relation type not given)
  Lipoprotein is linked to the complex of Palpr_1980 [lolD] + Palpr_2278 [lolC_E_F]/Palpr_1063 [lolC_E_F] (relation type not given)
  Lipopolysaccharide is linked to the complex of Palpr_0299 [lptB]/Palpr_2645 [lptB] + Palpr_1297 [lptG] + Palpr_0988 [lptF] (relation type not given)
  L-Valine/L-Leucine/L-Isoleucine is linked to Palpr_2128 [livK] (relation type not given)
  Phospholipid is linked to the complex of Palpr_1874 [mlaF] + Palpr_1873 [mlaE] + Palpr_3054 [mlaD] (relation type not given)
  AI-2/D-Ribose/D-Xylose is linked to Palpr_2251 [rbsB] (relation type not given)
  Cobalt ion is linked to the complex of Palpr_2562 [cbiQ] + Palpr_2560 [cbiM] + Palpr_2563 [cbiO] + Palpr_2561 [cbiN] (relation type not given)
  Nickel is linked to the complex of Palpr_2562 [cbiQ] + Palpr_2560 [cbiM] + Palpr_2563 [cbiO] (relation type not given)

## Genes
  Palpr_1419: molybdenum ABC transporter, periplasmic molybdate-binding protein [K02020]
  Palpr_1420: molybdate ABC transporter, inner membrane subunit [K02018]
  Palpr_1421: ABC transporter related protein [K02017; EC 7.3.2.5]
  Palpr_0746: ABC transporter related protein [K05776]
  Palpr_3054: Mammalian cell entry related domain protein [K02067]
  Palpr_1873: protein of unknown function DUF140 [K02066]
  Palpr_1874: ABC transporter related protein [K02065]
  Palpr_2251: periplasmic binding protein/LacI transcriptional regulator [K10439]
  Palpr_1616: phosphate ABC transporter substrate-binding protein, PhoT family [K02040]
  Palpr_1762: phosphate ABC transporter substrate-binding protein, PhoT family [K02040]
  Palpr_0044: phosphate ABC transporter membrane protein 1, PhoT family [K02037]
  Palpr_1764: phosphate ABC transporter membrane protein 1, PhoT family [K02037]
  Palpr_0045: phosphate ABC transporter, inner membrane subunit PstA [K02038]
  Palpr_1765: phosphate ABC transporter membrane protein 2, PhoT family [K02038]
  Palpr_0046: phosphate ABC transporter ATP-binding protein, PhoT family [K02036; EC 7.3.2.1]
  Palpr_1766: phosphate ABC transporter ATP-binding protein, PhoT family [K02036; EC 7.3.2.1]
  Palpr_2128: ABC-type branched-chain amino acid transport systems periplasmic component-like protein [K01999]
  Palpr_2561: Cobalt transport protein CbiN [K02009]
  Palpr_2560: cobalamin biosynthesis protein CbiM [K02007]
  Palpr_2562: cobalt ABC transporter, inner membrane subunit CbiQ [K02008]
  Palpr_2563: cobalt ABC transporter, ATPase subunit [K02006]
  Palpr_1157: ABC-2 type transporter [K09690]
  Palpr_1145: ABC transporter related protein [K09691; EC 7.5.2.14]
  Palpr_2278: protein of unknown function DUF214 [K09808]
  Palpr_1063: protein of unknown function DUF214 [K09808]
  Palpr_1980: ABC transporter related protein [K09810; EC 7.6.2.-]
  Palpr_0988: permease YjgP/YjgQ family protein [K07091]
  Palpr_1297: permease YjgP/YjgQ family protein [K11720]
  Palpr_0299: ABC transporter related protein [K06861; EC 7.5.2.5]
  Palpr_2645: ABC transporter related protein [K06861; EC 7.5.2.5]
  Palpr_1245: protein of unknown function DUF214 [K09811]
  Palpr_0856: ABC transporter related protein [K09812]
  Palpr_2191: ABC transporter related protein [K11085; EC 7.5.2.6]

Name of this pathway: ABC transporters - Paludibacter propionicigenes
KEGG pathway ppn02010
Class: Environmental Information Processing > Membrane transport
